Organism: Prunus avium

Inferred computationally, by protein orthology, from the curated rice pathway; names of forms and residue numbers follow that pathway's proteins.

Steps (the source gives no order; links and order are inferred where one step's product is used by another):

Step 1. Synthesis of highly branched alpha-glucan
a 1,4-alpha-D-glucan -> a 1,4-alpha-D-glucan
Takes place in: plastid stroma
Catalysed by: BE, 1,4-alpha-glucan branching enzyme activity (EC 2.4.1.18)
Where:
  a 1,4-alpha-D-glucan = (1->4)-alpha-D-glucan
  BE = any of LOC110753599, LOC110753501
Next: step 2

Step 2. Synthesis of amylose
ADP-alpha-D-glucose + a 1,4-alpha-D-glucan -> ADP + amylose
Takes place in: plastid stroma
Catalysed by: Pav_sc0000652.1_g990.1.mk, alpha-1,4-glucan glucosyltransferase (NDP-glucose donor) activity (EC 2.4.1.242)
Where:
  ADP-alpha-D-glucose = ADP alpha-D-glucoside
Next: step 3

Step 3. Conversion of amylose to amylopectin
amylose -> amylopectin
Takes place in: plastid stroma

Step 4. Conversion of Rab5a:GDP into Rab5a:GTP
Rab5a:GDP [Golgi-associated vesicle] + GTP [cytosol] -> Rab5a:GTP [Golgi-associated vesicle] + GDP [cytosol]
Positive regulators: GPA3-VPS9a complex [trans-Golgi network membrane]
Where:
  Rab5a:GDP = complex of RHA1, GDP
  Rab5a:GTP = complex of RHA1, GTP
  GPA3-VPS9a complex = complex of Pav_sc0001111.1_g340.1.mk, Ghost homologue of VPS9a
Next: step 5

Step 5. Physical interaction of GPA3 with Rab5a via VPS9a
GPA3-VPS9a complex [trans-Golgi network membrane] + Rab5a:GTP [Golgi-associated vesicle] -> GPA3-VPS9a-Rab5a:GTP [Golgi-associated vesicle]
Where:
  GPA3-VPS9a-Rab5a:GTP = complex of GPA3-VPS9a complex, Rab5a:GTP

Genes (sub-pathways included) (21): ADG1, LOC110751458, LOC110753501, LOC110753599, LOC110769163, LOC110771554, PGM, Pav_sc0000084.1_g410.1.mk, Pav_sc0000257.1_g260.1.mk, Pav_sc0000326.1_g220.1.mk, Pav_sc0000484.1_g780.1.mk, Pav_sc0000652.1_g990.1.mk, Pav_sc0000893.1_g010.1.mk, Pav_sc0000910.1_g300.1.mk, Pav_sc0000910.1_g690.1.mk, Pav_sc0001111.1_g340.1.mk, Pav_sc0001289.1_g550.1.mk, Pav_sc0001335.1_g350.1.mk, Pav_sc0001575.1_g010.1.mk, Pav_sc0001878.1_g090.1.mk, RHA1

Name of the pathway: Regulatory network of nutrient accumulation
Plant Reactome R-PAV-9626305

Part of: Seed development
Contains the pathways:
- Starch biosynthesis